Organism: Saccharomyces cerevisiae S288C
Source: YeastCyc 27.5
This pathway was predicted computationally in this organism.

Steps:
1. L-threonine <=> acetaldehyde + glycine (EC 4.1.2.48, 4.1.2.5)
   enzyme: L-threonine aldolase, encoded by GLY1 (YEL046C); cofactors: pyridoxal 5'-phosphate; evidence: experimental, PMID 9151955

Genes (1): GLY1

This is the pathway glycine biosynthesis from threonine

Identifier: GLYSYN-THR-PWY
Pathway class: Glycine Biosynthesis
Evidence: computational
References: PMID 9163906
